Organism: Kutzneria buriramensis. Proteins placed by automatic annotation (unreviewed entries).

Member: aconitate hydratase (EC 4.2.1.3). Genes: BCF44_102445 (A0A3E0I658)
  citrate = D-threo-isocitrate [RHEA:10336]
Member: 3-isopropylmalate dehydratase (EC 4.2.1.33). Genes: leuC (BCF44_112280, A0A3E0HAX2)
  (2R,3S)-3-isopropylmalate = (2S)-2-isopropylmalate [RHEA:32287]

Pathway: propanoate degradation (organic acid metabolism) in Kutzneria buriramensis.
